Terpenoid backbone biosynthesis - Agrobacterium larrymoorei
KEGG pathway alf00900
Organism: Agrobacterium larrymoorei (Prokaryotes > Bacteria > Alphaproteobacteria > Agrobacterium)
Derived from the reference map by orthology, which does not show that the pathway is active here.
Class: Metabolism > Metabolism of terpenoids and polyketides

## C5 isoprenoid biosynthesis, non-mevalonate pathway (module M00096, partly present)
(1) D-Glyceraldehyde 3-phosphate + Pyruvate <=> 1-Deoxy-D-xylulose 5-phosphate. Pyruvate + D-Glyceraldehyde 3-phosphate <=> 1-Deoxy-D-xylulose 5-phosphate + CO2 (R05636, EC 2.2.1.7). Catalysed by 1-deoxy-D-xylulose-5-phosphate synthase: CFBP5473_11960.
(2) 1-Deoxy-D-xylulose 5-phosphate => 2-C-Methyl-D-erythritol 4-phosphate. 2-C-Methyl-D-erythritol 4-phosphate + NADP+ <=> 1-Deoxy-D-xylulose 5-phosphate + NADPH + H+ (R05688, EC 1.1.1.267). Catalysed by 1-deoxy-D-xylulose-5-phosphate reductoisomerase: CFBP5473_02360.
(3) 2-C-Methyl-D-erythritol 4-phosphate => 4-(Cytidine 5'-diphospho)-2-C-methyl-D-erythritol. 2-C-Methyl-D-erythritol 4-phosphate + CTP <=> 4-(Cytidine 5'-diphospho)-2-C-methyl-D-erythritol + Diphosphate (R05633, EC 2.7.7.60). Catalysed by 2-C-methyl-D-erythritol 4-phosphate cytidylyltransferase / 2-C-methyl-D-erythritol 2,4-cyclodiphosphate synthase: CFBP5473_07850.
(4) 4-(Cytidine 5'-diphospho)-2-C-methyl-D-erythritol => 2-Phospho-4-(cytidine 5'-diphospho)-2-C-methyl-D-erythritol. 4-(Cytidine 5'-diphospho)-2-C-methyl-D-erythritol + ATP <=> 2-Phospho-4-(cytidine 5'-diphospho)-2-C-methyl-D-erythritol + ADP (R05634, EC 2.7.1.148). Catalysed by 4-diphosphocytidyl-2-C-methyl-D-erythritol kinase: CFBP5473_12170.
(5) 2-Phospho-4-(cytidine 5'-diphospho)-2-C-methyl-D-erythritol => 2-C-Methyl-D-erythritol 2,4-cyclodiphosphate. 2-Phospho-4-(cytidine 5'-diphospho)-2-C-methyl-D-erythritol <=> 2-C-Methyl-D-erythritol 2,4-cyclodiphosphate + CMP (R05637, EC 4.6.1.12). Catalysed by 2-C-methyl-D-erythritol 4-phosphate cytidylyltransferase / 2-C-methyl-D-erythritol 2,4-cyclodiphosphate synthase: CFBP5473_07850.
(6) 2-C-Methyl-D-erythritol 2,4-cyclodiphosphate => 1-Hydroxy-2-methyl-2-butenyl 4-diphosphate. 2-C-Methyl-D-erythritol 2,4-cyclodiphosphate + 2 Reduced ferredoxin <=> 1-Hydroxy-2-methyl-2-butenyl 4-diphosphate + H2O + 2 Oxidized ferredoxin (R08689, EC 1.17.7.1). Catalysed by (E)-4-hydroxy-3-methylbut-2-enyl-diphosphate synthase: ispG (CFBP5473_01780). Alternatively: 1-Hydroxy-2-methyl-2-butenyl 4-diphosphate + H2O + Oxidized flavodoxin <=> 2-C-Methyl-D-erythritol 2,4-cyclodiphosphate + Reduced flavodoxin (R10859, EC 1.17.7.3). Catalysed by (E)-4-hydroxy-3-methylbut-2-enyl-diphosphate synthase: ispG.
(7) 1-Hydroxy-2-methyl-2-butenyl 4-diphosphate => Isopentenyl diphosphate. 1-Hydroxy-2-methyl-2-butenyl 4-diphosphate + 2 Reduced ferredoxin + 2 H+ <=> Isopentenyl diphosphate + 2 Oxidized ferredoxin + H2O (R05884, EC 1.17.7.4). Catalysed by 4-hydroxy-3-methylbut-2-en-1-yl diphosphate reductase: ispH (CFBP5473_11795).
(8) Isopentenyl diphosphate <=> Dimethylallyl diphosphate. Reaction R01123. No gene is listed for this step.

## C10-C20 isoprenoid biosynthesis, bacteria (module M00364, partly present)
(1) Dimethylallyl diphosphate + Isopentenyl diphosphate => Geranyl diphosphate. Dimethylallyl diphosphate + Isopentenyl diphosphate <=> Diphosphate + Geranyl diphosphate (R01658, EC 2.5.1.1). Catalysed by farnesyl diphosphate synthase: CFBP5473_01890.
(2) Geranyl diphosphate + Isopentenyl diphosphate => trans,trans-Farnesyl diphosphate. Geranyl diphosphate + Isopentenyl diphosphate <=> Diphosphate + trans,trans-Farnesyl diphosphate (R02003, EC 2.5.1.10). Catalysed by farnesyl diphosphate synthase: CFBP5473_01890.
(3) trans,trans-Farnesyl diphosphate + Isopentenyl diphosphate => Geranylgeranyl diphosphate. Reaction R02061. No gene is listed for this step.

## Further reactions
  Acetyl-CoA <=> Acetoacetyl-CoA. 2 Acetyl-CoA <=> CoA + Acetoacetyl-CoA (R00238, EC 2.3.1.9). Catalysed by acetyl-CoA C-acetyltransferase: CFBP5473_01540, CFBP5473_13455, CFBP5473_19620.
  1-Hydroxy-2-methyl-2-butenyl 4-diphosphate => Dimethylallyl diphosphate. Dimethylallyl diphosphate + 2 Oxidized ferredoxin + H2O <=> 1-Hydroxy-2-methyl-2-butenyl 4-diphosphate + 2 Reduced ferredoxin + 2 H+ (R08210, EC 1.17.7.4). Catalysed by 4-hydroxy-3-methylbut-2-en-1-yl diphosphate reductase: ispH.
  trans,trans-Farnesyl diphosphate => di-trans,poly-cis-Undecaprenyl diphosphate. trans,trans-Farnesyl diphosphate + 8 Isopentenyl diphosphate <=> di-trans,poly-cis-Undecaprenyl diphosphate + 8 Diphosphate (R06447, EC 2.5.1.31). Catalysed by undecaprenyl diphosphate synthase: CFBP5473_07240.
  trans,trans-Farnesyl diphosphate => all-trans-Octaprenyl diphosphate. trans,trans-Farnesyl diphosphate + 5 Isopentenyl diphosphate <=> all-trans-Octaprenyl diphosphate + 5 Diphosphate (R09248, EC 2.5.1.90). Catalysed by octaprenyl-diphosphate synthase: CFBP5473_12160.
